MapMan bin: Phytohormone action > jasmonic acid > perception and signal transduction > receptor complex
Species: Zostera marina
Database: MapMan bin assignment (PLAZA 5.0)
Identifier: 11.7.2.1
Parent bin: Phytohormone action > jasmonic acid > perception and signal transduction
Child terms with annotated genes: Phytohormone action > jasmonic acid > perception and signal transduction > receptor complex > component COI (3)

Phytohormone action > jasmonic acid > perception and signal transduction > receptor complex > component COI (3):
- Zosma01g23720
- Zosma06g27780
- Zosma06g28020
